DNA replication in Chromobacterium violaceum

Class: Genetic information processing. Proteins placed by automatic annotation (unreviewed entries).

Member: ribonucleoside-diphosphate reductase (EC 1.17.4.1). Genes: CBW21_13810 (A0A202B831)
  a 2'-deoxyribonucleoside 5'-diphosphate + [thioredoxin]-disulfide + H2O = a ribonucleoside 5'-diphosphate + [thioredoxin]-dithiol [RHEA:23252]
Other members. Genes: CBW21_14630 (A0A202B827)
